Protein neddylation in Bathycoccus prasinos

Class: Protein modification. Proteins placed by automatic annotation (unreviewed entries).

Other members. Genes: Bathy07g00940 (K8F235)
